Purine metabolism - Geodermatophilus sp. DSM 44513
KEGG pathway geod00230
Organism: Geodermatophilus sp. DSM 44513
Genes are placed on KEGG's reference pathway by orthology. The organism may not use every step.
Only part of this genome's gene assignments is listed here.
Class: Metabolism > Nucleotide metabolism

[Reactions]
  5'-Phosphoribosyl-N-formylglycinamide => 2-(Formamido)-N1-(5'-phosphoribosyl)acetamidine. ATP + 5'-Phosphoribosyl-N-formylglycinamide + L-Glutamine + H2O <=> ADP + Orthophosphate + 2-(Formamido)-N1-(5'-phosphoribosyl)acetamidine + L-Glutamate (R04463, EC 6.3.5.3). Catalysed by phosphoribosylformylglycinamidine synthase subunit PurL: purL (RTG05_20490).
  2-(Formamido)-N1-(5'-phosphoribosyl)acetamidine => Aminoimidazole ribotide. ATP + 2-(Formamido)-N1-(5'-phosphoribosyl)acetamidine <=> ADP + Orthophosphate + Aminoimidazole ribotide (R04208, EC 6.3.3.1). Catalysed by phosphoribosylformylglycinamidine cyclo-ligase: purM (RTG05_20455).
  Hypoxanthine => IMP. IMP + Diphosphate <=> Hypoxanthine + 5-Phospho-alpha-D-ribose 1-diphosphate (R01132, EC 2.4.2.8). Catalysed by hypoxanthine phosphoribosyltransferase: hpt (RTG05_02920).
  Xanthine => Xanthosine 5'-phosphate. Xanthosine 5'-phosphate + Diphosphate <=> Xanthine + 5-Phospho-alpha-D-ribose 1-diphosphate (R02142, EC 2.4.2.8). Catalysed by hypoxanthine phosphoribosyltransferase: hpt.
  Guanine => GMP. GMP + Diphosphate <=> Guanine + 5-Phospho-alpha-D-ribose 1-diphosphate (R01229, EC 2.4.2.8). Catalysed by hypoxanthine phosphoribosyltransferase: hpt.
  alpha-D-Ribose 1-phosphate <=> D-Ribose 5-phosphate (R01057, EC 5.4.2.2). Catalysed by phosphoglucomutase: pgm (RTG05_21950).
  Sulfate => Adenylyl sulfate. ATP + Sulfate <=> Diphosphate + Adenylyl sulfate (R00529, EC 2.7.7.4). Catalysed by sulfate adenylyltransferase subunit 2: cysD (RTG05_19240).

[Modules complete in this genome]
  De novo purine biosynthesis, PRPP + glutamine => IMP (M00048)
